Purine biosynthesis in Coriobacterium glomerans PW2

Genome GCF_000195315.1 (Actinomycetota); 14 of 20 orthologous groups present.

- PurF, Glutamine phosphoribosylpyrophosphate amidotransferase (COG0034; EC 2.4.2.14): CORGL_RS08975 (WP_013709594.1, 554 aa)
- PurD, Phosphoribosylamine-glycine ligase (COG0151; EC 6.3.4.13): CORGL_RS09070 (WP_013709612.1, 437 aa)
- PurN, Folate-dependent phosphoribosylglycinamide formyltransferase (COG0299; EC 2.1.2.2): CORGL_RS08965 (WP_013709592.1, 251 aa)
- PurL1, Phosphoribosylformylglycinamidine (FGAM) synthase, synthetase domain (COG0046; EC 6.3.5.3): CORGL_RS03065 (WP_013708458.1, 1250 aa)
- PurL2, Phosphoribosylformylglycinamidine (FGAM) synthase, glutamine amidotransferase domain (COG0047; EC 6.3.5.3): CORGL_RS03065 (WP_013708458.1, 1250 aa)
- PurM, Phosphoribosylaminoimidazole (AIR) synthetase (COG0150; EC 6.3.3.1): CORGL_RS08970 (WP_013709593.1, 371 aa)
- PurE, Phosphoribosylcarboxyaminoimidazole (NCAIR) mutase (COG0041; EC 5.4.99.18): CORGL_RS09030 (WP_013709604.1, 157 aa)
- PurC, Phosphoribosylaminoimidazole-succinocarboxamide (SAICAR) synthase (COG0152; EC 6.3.2.6): CORGL_RS00225 (WP_013707913.1, 296 aa)
- PurB, Adenylosuccinate lyase (COG0015; EC 4.3.2.2): CORGL_RS00195 (WP_013707907.1, 462 aa)
- PurH, Phosphoribosylaminoimidazolecarboxamide formyltransferase (AICAR transformylase) (COG0138; EC 2.1.2.3): CORGL_RS02600 (WP_013708367.1, 543 aa)
- PurA, Adenylosuccinate synthase (COG0104; EC 6.3.4.4): CORGL_RS09075 (WP_013709613.1, 428 aa)
- GuaB, IMP dehydrogenase/GMP reductase (COG0516; EC 1.1.1.205): CORGL_RS05345 (WP_013708898.1, 503 aa)
- GuaA1, GMP synthase, glutamine amidotransferase domain (COG0518; EC 6.3.5.2): CORGL_RS01480 (WP_013708155.1, 526 aa)
- GuaA2, GMP synthase, PP-ATPase domain/subunit (COG0519; EC 6.3.5.2): CORGL_RS01480 (WP_013708155.1, 526 aa)
Not found in this genome: PurT (COG0027), PurU (COG0788), PurS (COG1828), PurK (COG0026), PurP (COG1759), PurO (COG3363)
